glycine biosynthesis III

Organism: Chromochloris zofingiensis
Source: CzofingiensisCyc enzyme list, placed on PMN pathways by enzyme name (computationally predicted pathway/genome database)

Identifier: GLYSYN-ALA-PWY
Pathway class: Glycine Biosynthesis
Evidence in the reference record: computational

Summary (from the reference record of this pathway):
General Background

Saccharomyces cerevisiae can biosynthesize glycine via three different pathways.

When the cells are grown with glucose as the carbon source, two alternative pathways operate. In one pathway L-threonine aldolase, encoded by GLY1, produces glycine from L-threonine (which is produced from the glycolytic intermediate oxaloacetate) (see glycine biosynthesis IV). In the other pathway glycine is formed from L-serine (a product of 3-phospho-D-glycerate, another glycolytic intermediate) via two serine hydroxymethyltransferases - a cytosolic enzyme (SHMT2) and a mitochondrial enzyme (SHMT1) (see glycine biosynthesis I). The two isoforms are reported to work in opposite directions, depending on the culture conditions [PMID 9398220].

When the cells are grown with a non-fermentable carbon source, such as ethanol and acetate, glycine is produced from glyoxylate, a product of the glyoxylate cycle, by the enzyme alanine--glyoxylate aminotransferase 1 (see glycine biosynthesis III).

About This Pathway

alanine--glyoxylate aminotransferase 1 is one of three different enzymes used for glycine synthesis in Saccharomyces cerevisiae. This enzyme is active only during growth on non-fermentable carbon sources, and enables Saccharomyces cerevisiae to grow on ethanol as sole carbon source, by alleviating the need for glycolytic intermediates as the precursors for glycine [PMID 14745783].

Alanine--glyoxylate transaminase is widely distributed, and has been documented in archaea, bacteria and eukaryota.

Reactions in order:
1. glyoxylate + L-alanine <=> glycine + pyruvate (EC 2.6.1.44; ALANINE--GLYOXYLATE-AMINOTRANSFERASE-RXN)
   enzyme: serine--pyruvate aminotransferase, encoded by Cz07g13110, Cz01g35240, Cz08g25210, Cz11g17130, Cz01g02070, Cz01g35230, Cz11g04020

Genes (7): Cz07g13110, Cz01g35240, Cz08g25210, Cz11g17130, Cz01g02070, Cz01g35230, Cz11g04020
